Organism: Parolsenella catena JCM 31932, genome GCF_003966955.1 (Actinomycetota); 10 of 12 orthologous groups of one pathway present.

- ArgJ, Glutamate N-acetyltransferase (ornithine transacetylase) (COG1364; EC 2.3.1.1;EC 2.3.1.35): Pcatena_RS01245 (WP_126420902.1, 428 aa)
- ArgB, N-acetylglutamate kinase (COG0548; EC 2.7.2.8): Pcatena_RS01250 (WP_126420904.1, 317 aa)
- ArgC, N-acetyl-gamma-glutamylphosphate reductase (COG0002; EC 1.2.1.38): Pcatena_RS01240 (WP_126420900.1, 353 aa)
- ArgD, Acetylornithine aminotransferase (COG4992; EC 2.6.1.11;EC 2.6.1.17): Pcatena_RS01255 (WP_126420906.1, 419 aa)
- ArgE, Acetylornithine deacetylase (COG0624; EC 3.5.1.16): Pcatena_RS02570 (WP_232619882.1, 405 aa), Pcatena_RS03405 (WP_126421633.1, 478 aa), Pcatena_RS04950 (WP_126422179.1, 461 aa), Pcatena_RS05075 (WP_126422225.1, 478 aa), Pcatena_RS06475 (WP_198433391.1, 420 aa)
- CarA, Carbamoylphosphate synthase small subunit (COG0505; EC 6.3.5.5): Pcatena_RS02845 (WP_232619887.1, 428 aa)
- CarB, Carbamoylphosphate synthase large subunit (COG0458; EC 6.3.5.5): Pcatena_RS02850 (WP_126421444.1, 1068 aa)
- ArgF, Ornithine carbamoyltransferase (COG0078; EC 2.1.3.3): Pcatena_RS02805 (WP_126421428.1, 342 aa), Pcatena_RS04945 (WP_126422177.1, 399 aa)
- ArgG, Argininosuccinate synthase (COG0137; EC 6.3.4.5): Pcatena_RS06060 (WP_126422565.1, 440 aa)
- ArgH, Argininosuccinate lyase (COG0165; EC 4.3.2.1): Pcatena_RS01690 (WP_126421059.1, 480 aa)
Not found in this genome: ArgA (COG1246), ArgD (COG0160)

Pathway or system: Arginine biosynthesis.
